Organism: Candidatus Vecturithrix granuli. Proteins placed by automatic annotation (unreviewed entries).

Sub-pathway: (S)-malate from fumarate
Step 1 of 1: fumarate hydratase (EC 4.2.1.2). Genes: fumC (U27_00221, A0A081C6X5)
  (S)-malate = fumarate + H2O [RHEA:12460]

Sub-pathway: succinate from succinyl-CoA (ligase route)
Step 1 of 1: succinate--CoA ligase (ADP-forming) (EC 6.2.1.5); succinate--CoA ligase (GDP-forming) (EC 6.2.1.4). Genes: sucC (U27_03590, A0A081BWC2), sucD (U27_03591, A0A081BWC3)
  succinate + ATP + CoA = succinyl-CoA + ADP + phosphate [RHEA:17661]
  GTP + succinate + CoA = succinyl-CoA + GDP + phosphate [RHEA:22120]

Not placed at a step:
Other members. Genes: U27_06767 (A0A081C5C7), U27_06768 (A0A081C5C8)

Pathway: tricarboxylic acid cycle (carbohydrate metabolism) in Candidatus Vecturithrix granuli.
